MapMan bin: Cell cycle organisation > DNA replication > elongation > single-stranded-DNA binding RPA complex > component RPA3
Species: Physcomitrium patens
Database: MapMan bin assignment (PLAZA 5.0)
Identifier: 13.2.3.5.3
Parent bin: Cell cycle organisation > DNA replication > elongation > single-stranded-DNA binding RPA complex

Genes assigned to this bin (1):
- LOC112278338 (replication protein A 14 kDa subunit)
